Glycerolipid metabolism in Danio rerio (part 1 of 2)

Class: Lipid metabolism. Proteins placed by automatic annotation (unreviewed entries).

Member: diacylglycerol kinase (ATP) (EC 2.7.1.107). Genes: dgkh (A0A8M2BFF5)
  a 1,2-diacyl-sn-glycerol + ATP = a 1,2-diacyl-sn-glycero-3-phosphate + ADP + H(+) [RHEA:10272]
  1,2-di-(9Z-octadecenoyl)-sn-glycerol + ATP = 1,2-di-(9Z-octadecenoyl)-sn-glycero-3-phosphate + ADP + H(+) [RHEA:40327]
Member: diacylglycerol kinase (ATP) (EC 2.7.1.107); alkylglycerol kinase (EC 2.7.1.93). Genes: dgkaa (A0A2R8Q6S0)
  a 1,2-diacyl-sn-glycerol + ATP = a 1,2-diacyl-sn-glycero-3-phosphate + ADP + H(+) [RHEA:10272]
  1,2-di-(9Z-octadecenoyl)-sn-glycerol + ATP = 1,2-di-(9Z-octadecenoyl)-sn-glycero-3-phosphate + ADP + H(+) [RHEA:40327]
  1-octadecanoyl-2-(5Z,8Z,11Z,14Z-eicosatetraenoyl)-sn-glycerol + ATP = 1-octadecanoyl-2-(5Z,8Z,11Z,14Z-eicosatetraenoyl)-sn-glycero-3-phosphate + ADP + H(+) [RHEA:40323]
  1,2-didecanoyl-sn-glycerol + ATP = 1,2-didecanoyl-sn-glycero-3-phosphate + ADP + H(+) [RHEA:43428]
  a 1-O-alkyl-sn-glycerol + ATP = a 1-O-alkyl-sn-glycero-3-phosphate + ADP + H(+) [RHEA:16937]
  1-O-hexadecyl-sn-glycerol + ATP = 1-O-hexadecyl-sn-glycero-3-phosphate + ADP + H(+) [RHEA:41672]
  1-O-hexadecyl-2-acetyl-sn-glycerol + ATP = 1-O-hexadecyl-2-acetyl-sn-glycero-3-phosphate + ADP + H(+) [RHEA:41676]
  1-O-alkyl-2-acyl-sn-glycerol + ATP = 1-O-alkyl-2-acyl-sn-glycero-3-phosphate + ADP + H(+) [RHEA:44072]
  1-O-hexadecyl-2-(5Z,8Z,11Z,14Z-eicosatetraenoyl)-sn-glycerol + ATP = 1-O-hexadecyl-2-(5Z,8Z,11Z,14Z-eicosatetraenoyl)-sn-glycero-3-phosphate + ADP + H(+) [RHEA:40403]
  1-hexadecanoyl-2-(9Z-octadecenoyl)-sn-glycerol + ATP = 1-hexadecanoyl-2-(9Z-octadecenoyl)-sn-glycero-3-phosphate + ADP + H(+) [RHEA:43416]
  1-O-hexadecyl-2-(9Z-octadecenoyl)-sn-glycerol + ATP = 1-O-hexadecyl-2-(9Z-octadecenoyl)-sn-glycero-3-phosphate + ADP + H(+) [RHEA:40407]
  1,2-dihexadecanoyl-sn-glycerol + ATP = 1,2-dihexadecanoyl-sn-glycero-3-phosphate + ADP + H(+) [RHEA:63324]
  2-(9Z-octadecenoyl)-glycerol + ATP = 2-(9Z-octadecenoyl)-sn-glycero-3-phosphate + ADP + H(+) [RHEA:63328]
Member: diacylglycerol kinase (ATP) (EC 2.7.1.107); alkylglycerol kinase (EC 2.7.1.93). Genes: dgkza (A0A8M9Q2N7)
  a 1,2-diacyl-sn-glycerol + ATP = a 1,2-diacyl-sn-glycero-3-phosphate + ADP + H(+) [RHEA:10272]
  1,2-di-(9Z-octadecenoyl)-sn-glycerol + ATP = 1,2-di-(9Z-octadecenoyl)-sn-glycero-3-phosphate + ADP + H(+) [RHEA:40327]
  1-octadecanoyl-2-(5Z,8Z,11Z,14Z-eicosatetraenoyl)-sn-glycerol + ATP = 1-octadecanoyl-2-(5Z,8Z,11Z,14Z-eicosatetraenoyl)-sn-glycero-3-phosphate + ADP + H(+) [RHEA:40323]
  1,2-didecanoyl-sn-glycerol + ATP = 1,2-didecanoyl-sn-glycero-3-phosphate + ADP + H(+) [RHEA:43428]
  a 1-O-alkyl-sn-glycerol + ATP = a 1-O-alkyl-sn-glycero-3-phosphate + ADP + H(+) [RHEA:16937]
  1-O-hexadecyl-sn-glycerol + ATP = 1-O-hexadecyl-sn-glycero-3-phosphate + ADP + H(+) [RHEA:41672]
  1-O-alkyl-2-acyl-sn-glycerol + ATP = 1-O-alkyl-2-acyl-sn-glycero-3-phosphate + ADP + H(+) [RHEA:44072]
  1-O-hexadecyl-2-acetyl-sn-glycerol + ATP = 1-O-hexadecyl-2-acetyl-sn-glycero-3-phosphate + ADP + H(+) [RHEA:41676]
  1-O-hexadecyl-2-(5Z,8Z,11Z,14Z-eicosatetraenoyl)-sn-glycerol + ATP = 1-O-hexadecyl-2-(5Z,8Z,11Z,14Z-eicosatetraenoyl)-sn-glycero-3-phosphate + ADP + H(+) [RHEA:40403]
  1-hexadecanoyl-2-(9Z-octadecenoyl)-sn-glycerol + ATP = 1-hexadecanoyl-2-(9Z-octadecenoyl)-sn-glycero-3-phosphate + ADP + H(+) [RHEA:43416]
  1-O-hexadecyl-2-(9Z-octadecenoyl)-sn-glycerol + ATP = 1-O-hexadecyl-2-(9Z-octadecenoyl)-sn-glycero-3-phosphate + ADP + H(+) [RHEA:40407]
  1-hexadecanoyl-2-(5Z,8Z,11Z,14Z-eicosatetraenoyl)-sn-glycerol + ATP = 1-hexadecanoyl-2-(5Z,8Z,11Z,14Z-eicosatetraenoyl)-sn-glycero-3-phosphate + ADP + H(+) [RHEA:40335]
  1,2-di-(5Z,8Z,11Z,14Z)-eicosatetraenoyl-sn-glycerol + ATP = 1,2-di-(5Z,8Z,11Z,14Z)-eicosatetraenoyl-sn-glycero-3-phosphate + ADP + H(+) [RHEA:40351]
  1-eicosanoyl-2-(5Z,8Z,11Z,14Z)-eicosatetraenoyl-sn-glycerol + ATP = 1-eicosanoyl-2-(5Z,8Z,11Z,14Z)-eicosatetraenoyl-sn-glycero-3-phosphate + ADP + H(+) [RHEA:40331]
  1-octadecanoyl-2-(9Z-octadecenoyl)-sn-glycerol + ATP = 1-octadecanoyl-2-(9Z-octadecenoyl)-sn-glycero-3-phosphate + ADP + H(+) [RHEA:43424]
  1,2-ditetradecanoyl-sn-glycerol + ATP = 1,2-ditetradecanoyl-sn-glycero-3-phosphate + ADP + H(+) [RHEA:43444]
  1-octadecanoyl-2-(4Z,7Z,10Z,13Z,16Z,19Z-docosahexaenoyl)-sn-glycerol + ATP = 1-octadecanoyl-2-(4Z,7Z,10Z,13Z,16Z,19Z-docosahexaenoyl)-sn-glycero-3-phosphate + ADP + H(+) [RHEA:40359]
  1-(9Z-octadecenoyl)-2-hexadecanoyl-sn-glycerol + ATP = 1-(9Z)-octadecenoyl-2-hexadecanoyl-sn-glycero-3-phosphate + ADP + H(+) [RHEA:43420]
Member: diacylglycerol kinase (ATP) (EC 2.7.1.107); alkylglycerol kinase (EC 2.7.1.93). Genes: dgkaa (Q1ECW5)
  a 1,2-diacyl-sn-glycerol + ATP = a 1,2-diacyl-sn-glycero-3-phosphate + ADP + H(+) [RHEA:10272]
  1,2-di-(9Z-octadecenoyl)-sn-glycerol + ATP = 1,2-di-(9Z-octadecenoyl)-sn-glycero-3-phosphate + ADP + H(+) [RHEA:40327]
  1-octadecanoyl-2-(5Z,8Z,11Z,14Z-eicosatetraenoyl)-sn-glycerol + ATP = 1-octadecanoyl-2-(5Z,8Z,11Z,14Z-eicosatetraenoyl)-sn-glycero-3-phosphate + ADP + H(+) [RHEA:40323]
  1,2-didecanoyl-sn-glycerol + ATP = 1,2-didecanoyl-sn-glycero-3-phosphate + ADP + H(+) [RHEA:43428]
  a 1-O-alkyl-sn-glycerol + ATP = a 1-O-alkyl-sn-glycero-3-phosphate + ADP + H(+) [RHEA:16937]
  1-O-alkyl-2-acyl-sn-glycerol + ATP = 1-O-alkyl-2-acyl-sn-glycero-3-phosphate + ADP + H(+) [RHEA:44072]
  1-O-hexadecyl-sn-glycerol + ATP = 1-O-hexadecyl-sn-glycero-3-phosphate + ADP + H(+) [RHEA:41672]
  1-O-hexadecyl-2-acetyl-sn-glycerol + ATP = 1-O-hexadecyl-2-acetyl-sn-glycero-3-phosphate + ADP + H(+) [RHEA:41676]
  1-O-hexadecyl-2-(5Z,8Z,11Z,14Z-eicosatetraenoyl)-sn-glycerol + ATP = 1-O-hexadecyl-2-(5Z,8Z,11Z,14Z-eicosatetraenoyl)-sn-glycero-3-phosphate + ADP + H(+) [RHEA:40403]
  1-hexadecanoyl-2-(9Z-octadecenoyl)-sn-glycerol + ATP = 1-hexadecanoyl-2-(9Z-octadecenoyl)-sn-glycero-3-phosphate + ADP + H(+) [RHEA:43416]
  1-O-hexadecyl-2-(9Z-octadecenoyl)-sn-glycerol + ATP = 1-O-hexadecyl-2-(9Z-octadecenoyl)-sn-glycero-3-phosphate + ADP + H(+) [RHEA:40407]
  1,2-dihexadecanoyl-sn-glycerol + ATP = 1,2-dihexadecanoyl-sn-glycero-3-phosphate + ADP + H(+) [RHEA:63324]
  2-(9Z-octadecenoyl)-glycerol + ATP = 2-(9Z-octadecenoyl)-sn-glycero-3-phosphate + ADP + H(+) [RHEA:63328]
Member: diacylglycerol kinase (ATP) (EC 2.7.1.107); alkylglycerol kinase (EC 2.7.1.93). Genes: dgkzb (A0A8M2BLL1)
  a 1,2-diacyl-sn-glycerol + ATP = a 1,2-diacyl-sn-glycero-3-phosphate + ADP + H(+) [RHEA:10272]
  1,2-di-(9Z-octadecenoyl)-sn-glycerol + ATP = 1,2-di-(9Z-octadecenoyl)-sn-glycero-3-phosphate + ADP + H(+) [RHEA:40327]
  1-octadecanoyl-2-(5Z,8Z,11Z,14Z-eicosatetraenoyl)-sn-glycerol + ATP = 1-octadecanoyl-2-(5Z,8Z,11Z,14Z-eicosatetraenoyl)-sn-glycero-3-phosphate + ADP + H(+) [RHEA:40323]
  1,2-didecanoyl-sn-glycerol + ATP = 1,2-didecanoyl-sn-glycero-3-phosphate + ADP + H(+) [RHEA:43428]
  1-O-hexadecyl-sn-glycerol + ATP = 1-O-hexadecyl-sn-glycero-3-phosphate + ADP + H(+) [RHEA:41672]
  1-O-hexadecyl-2-acetyl-sn-glycerol + ATP = 1-O-hexadecyl-2-acetyl-sn-glycero-3-phosphate + ADP + H(+) [RHEA:41676]
  a 1-O-alkyl-sn-glycerol + ATP = a 1-O-alkyl-sn-glycero-3-phosphate + ADP + H(+) [RHEA:16937]
  1-O-alkyl-2-acyl-sn-glycerol + ATP = 1-O-alkyl-2-acyl-sn-glycero-3-phosphate + ADP + H(+) [RHEA:44072]
  1-O-hexadecyl-2-(9Z-octadecenoyl)-sn-glycerol + ATP = 1-O-hexadecyl-2-(9Z-octadecenoyl)-sn-glycero-3-phosphate + ADP + H(+) [RHEA:40407]
  1-O-hexadecyl-2-(5Z,8Z,11Z,14Z-eicosatetraenoyl)-sn-glycerol + ATP = 1-O-hexadecyl-2-(5Z,8Z,11Z,14Z-eicosatetraenoyl)-sn-glycero-3-phosphate + ADP + H(+) [RHEA:40403]
  1-hexadecanoyl-2-(9Z-octadecenoyl)-sn-glycerol + ATP = 1-hexadecanoyl-2-(9Z-octadecenoyl)-sn-glycero-3-phosphate + ADP + H(+) [RHEA:43416]
  1-eicosanoyl-2-(5Z,8Z,11Z,14Z)-eicosatetraenoyl-sn-glycerol + ATP = 1-eicosanoyl-2-(5Z,8Z,11Z,14Z)-eicosatetraenoyl-sn-glycero-3-phosphate + ADP + H(+) [RHEA:40331]
  1,2-di-(5Z,8Z,11Z,14Z)-eicosatetraenoyl-sn-glycerol + ATP = 1,2-di-(5Z,8Z,11Z,14Z)-eicosatetraenoyl-sn-glycero-3-phosphate + ADP + H(+) [RHEA:40351]
  1-hexadecanoyl-2-(5Z,8Z,11Z,14Z-eicosatetraenoyl)-sn-glycerol + ATP = 1-hexadecanoyl-2-(5Z,8Z,11Z,14Z-eicosatetraenoyl)-sn-glycero-3-phosphate + ADP + H(+) [RHEA:40335]
  1,2-ditetradecanoyl-sn-glycerol + ATP = 1,2-ditetradecanoyl-sn-glycero-3-phosphate + ADP + H(+) [RHEA:43444]
  1-octadecanoyl-2-(9Z-octadecenoyl)-sn-glycerol + ATP = 1-octadecanoyl-2-(9Z-octadecenoyl)-sn-glycero-3-phosphate + ADP + H(+) [RHEA:43424]
  1-octadecanoyl-2-(4Z,7Z,10Z,13Z,16Z,19Z-docosahexaenoyl)-sn-glycerol + ATP = 1-octadecanoyl-2-(4Z,7Z,10Z,13Z,16Z,19Z-docosahexaenoyl)-sn-glycero-3-phosphate + ADP + H(+) [RHEA:40359]
  1-(9Z-octadecenoyl)-2-hexadecanoyl-sn-glycerol + ATP = 1-(9Z)-octadecenoyl-2-hexadecanoyl-sn-glycero-3-phosphate + ADP + H(+) [RHEA:43420]
Member: diacylglycerol kinase (ATP) (EC 2.7.1.107); alkylglycerol kinase (EC 2.7.1.93). Genes: dgkzb (A0A8M2BLI3)
  a 1,2-diacyl-sn-glycerol + ATP = a 1,2-diacyl-sn-glycero-3-phosphate + ADP + H(+) [RHEA:10272]
  1,2-di-(9Z-octadecenoyl)-sn-glycerol + ATP = 1,2-di-(9Z-octadecenoyl)-sn-glycero-3-phosphate + ADP + H(+) [RHEA:40327]
  1-octadecanoyl-2-(5Z,8Z,11Z,14Z-eicosatetraenoyl)-sn-glycerol + ATP = 1-octadecanoyl-2-(5Z,8Z,11Z,14Z-eicosatetraenoyl)-sn-glycero-3-phosphate + ADP + H(+) [RHEA:40323]
  1,2-didecanoyl-sn-glycerol + ATP = 1,2-didecanoyl-sn-glycero-3-phosphate + ADP + H(+) [RHEA:43428]
  1-O-hexadecyl-sn-glycerol + ATP = 1-O-hexadecyl-sn-glycero-3-phosphate + ADP + H(+) [RHEA:41672]
  1-O-alkyl-2-acyl-sn-glycerol + ATP = 1-O-alkyl-2-acyl-sn-glycero-3-phosphate + ADP + H(+) [RHEA:44072]
  a 1-O-alkyl-sn-glycerol + ATP = a 1-O-alkyl-sn-glycero-3-phosphate + ADP + H(+) [RHEA:16937]
  1-O-hexadecyl-2-acetyl-sn-glycerol + ATP = 1-O-hexadecyl-2-acetyl-sn-glycero-3-phosphate + ADP + H(+) [RHEA:41676]
  1-O-hexadecyl-2-(9Z-octadecenoyl)-sn-glycerol + ATP = 1-O-hexadecyl-2-(9Z-octadecenoyl)-sn-glycero-3-phosphate + ADP + H(+) [RHEA:40407]
  1-O-hexadecyl-2-(5Z,8Z,11Z,14Z-eicosatetraenoyl)-sn-glycerol + ATP = 1-O-hexadecyl-2-(5Z,8Z,11Z,14Z-eicosatetraenoyl)-sn-glycero-3-phosphate + ADP + H(+) [RHEA:40403]
  1-hexadecanoyl-2-(9Z-octadecenoyl)-sn-glycerol + ATP = 1-hexadecanoyl-2-(9Z-octadecenoyl)-sn-glycero-3-phosphate + ADP + H(+) [RHEA:43416]
  1,2-di-(5Z,8Z,11Z,14Z)-eicosatetraenoyl-sn-glycerol + ATP = 1,2-di-(5Z,8Z,11Z,14Z)-eicosatetraenoyl-sn-glycero-3-phosphate + ADP + H(+) [RHEA:40351]
  1-hexadecanoyl-2-(5Z,8Z,11Z,14Z-eicosatetraenoyl)-sn-glycerol + ATP = 1-hexadecanoyl-2-(5Z,8Z,11Z,14Z-eicosatetraenoyl)-sn-glycero-3-phosphate + ADP + H(+) [RHEA:40335]
  1-eicosanoyl-2-(5Z,8Z,11Z,14Z)-eicosatetraenoyl-sn-glycerol + ATP = 1-eicosanoyl-2-(5Z,8Z,11Z,14Z)-eicosatetraenoyl-sn-glycero-3-phosphate + ADP + H(+) [RHEA:40331]
  1,2-ditetradecanoyl-sn-glycerol + ATP = 1,2-ditetradecanoyl-sn-glycero-3-phosphate + ADP + H(+) [RHEA:43444]
  1-(9Z-octadecenoyl)-2-hexadecanoyl-sn-glycerol + ATP = 1-(9Z)-octadecenoyl-2-hexadecanoyl-sn-glycero-3-phosphate + ADP + H(+) [RHEA:43420]
  1-octadecanoyl-2-(9Z-octadecenoyl)-sn-glycerol + ATP = 1-octadecanoyl-2-(9Z-octadecenoyl)-sn-glycero-3-phosphate + ADP + H(+) [RHEA:43424]
  1-octadecanoyl-2-(4Z,7Z,10Z,13Z,16Z,19Z-docosahexaenoyl)-sn-glycerol + ATP = 1-octadecanoyl-2-(4Z,7Z,10Z,13Z,16Z,19Z-docosahexaenoyl)-sn-glycero-3-phosphate + ADP + H(+) [RHEA:40359]
Member: diacylglycerol kinase (ATP) (EC 2.7.1.107); alkylglycerol kinase (EC 2.7.1.93). Genes: dgkzb (A0A8M9PVC2)
  a 1,2-diacyl-sn-glycerol + ATP = a 1,2-diacyl-sn-glycero-3-phosphate + ADP + H(+) [RHEA:10272]
  1,2-di-(9Z-octadecenoyl)-sn-glycerol + ATP = 1,2-di-(9Z-octadecenoyl)-sn-glycero-3-phosphate + ADP + H(+) [RHEA:40327]
  1-octadecanoyl-2-(5Z,8Z,11Z,14Z-eicosatetraenoyl)-sn-glycerol + ATP = 1-octadecanoyl-2-(5Z,8Z,11Z,14Z-eicosatetraenoyl)-sn-glycero-3-phosphate + ADP + H(+) [RHEA:40323]
  1,2-didecanoyl-sn-glycerol + ATP = 1,2-didecanoyl-sn-glycero-3-phosphate + ADP + H(+) [RHEA:43428]
  1-O-hexadecyl-2-acetyl-sn-glycerol + ATP = 1-O-hexadecyl-2-acetyl-sn-glycero-3-phosphate + ADP + H(+) [RHEA:41676]
  1-O-hexadecyl-sn-glycerol + ATP = 1-O-hexadecyl-sn-glycero-3-phosphate + ADP + H(+) [RHEA:41672]
  a 1-O-alkyl-sn-glycerol + ATP = a 1-O-alkyl-sn-glycero-3-phosphate + ADP + H(+) [RHEA:16937]
  1-O-alkyl-2-acyl-sn-glycerol + ATP = 1-O-alkyl-2-acyl-sn-glycero-3-phosphate + ADP + H(+) [RHEA:44072]
  1-O-hexadecyl-2-(9Z-octadecenoyl)-sn-glycerol + ATP = 1-O-hexadecyl-2-(9Z-octadecenoyl)-sn-glycero-3-phosphate + ADP + H(+) [RHEA:40407]
  1-O-hexadecyl-2-(5Z,8Z,11Z,14Z-eicosatetraenoyl)-sn-glycerol + ATP = 1-O-hexadecyl-2-(5Z,8Z,11Z,14Z-eicosatetraenoyl)-sn-glycero-3-phosphate + ADP + H(+) [RHEA:40403]
  1-hexadecanoyl-2-(9Z-octadecenoyl)-sn-glycerol + ATP = 1-hexadecanoyl-2-(9Z-octadecenoyl)-sn-glycero-3-phosphate + ADP + H(+) [RHEA:43416]
  1-eicosanoyl-2-(5Z,8Z,11Z,14Z)-eicosatetraenoyl-sn-glycerol + ATP = 1-eicosanoyl-2-(5Z,8Z,11Z,14Z)-eicosatetraenoyl-sn-glycero-3-phosphate + ADP + H(+) [RHEA:40331]
  1,2-di-(5Z,8Z,11Z,14Z)-eicosatetraenoyl-sn-glycerol + ATP = 1,2-di-(5Z,8Z,11Z,14Z)-eicosatetraenoyl-sn-glycero-3-phosphate + ADP + H(+) [RHEA:40351]
  1-hexadecanoyl-2-(5Z,8Z,11Z,14Z-eicosatetraenoyl)-sn-glycerol + ATP = 1-hexadecanoyl-2-(5Z,8Z,11Z,14Z-eicosatetraenoyl)-sn-glycero-3-phosphate + ADP + H(+) [RHEA:40335]
  1-octadecanoyl-2-(4Z,7Z,10Z,13Z,16Z,19Z-docosahexaenoyl)-sn-glycerol + ATP = 1-octadecanoyl-2-(4Z,7Z,10Z,13Z,16Z,19Z-docosahexaenoyl)-sn-glycero-3-phosphate + ADP + H(+) [RHEA:40359]
  1-octadecanoyl-2-(9Z-octadecenoyl)-sn-glycerol + ATP = 1-octadecanoyl-2-(9Z-octadecenoyl)-sn-glycero-3-phosphate + ADP + H(+) [RHEA:43424]
  1-(9Z-octadecenoyl)-2-hexadecanoyl-sn-glycerol + ATP = 1-(9Z)-octadecenoyl-2-hexadecanoyl-sn-glycero-3-phosphate + ADP + H(+) [RHEA:43420]
  1,2-ditetradecanoyl-sn-glycerol + ATP = 1,2-ditetradecanoyl-sn-glycero-3-phosphate + ADP + H(+) [RHEA:43444]
Member: diacylglycerol kinase (ATP) (EC 2.7.1.107); alkylglycerol kinase (EC 2.7.1.93). Genes: dgkza (A0A8M1QKR7)
  a 1,2-diacyl-sn-glycerol + ATP = a 1,2-diacyl-sn-glycero-3-phosphate + ADP + H(+) [RHEA:10272]
  1,2-di-(9Z-octadecenoyl)-sn-glycerol + ATP = 1,2-di-(9Z-octadecenoyl)-sn-glycero-3-phosphate + ADP + H(+) [RHEA:40327]
  1-octadecanoyl-2-(5Z,8Z,11Z,14Z-eicosatetraenoyl)-sn-glycerol + ATP = 1-octadecanoyl-2-(5Z,8Z,11Z,14Z-eicosatetraenoyl)-sn-glycero-3-phosphate + ADP + H(+) [RHEA:40323]
  1,2-didecanoyl-sn-glycerol + ATP = 1,2-didecanoyl-sn-glycero-3-phosphate + ADP + H(+) [RHEA:43428]
  1-O-alkyl-2-acyl-sn-glycerol + ATP = 1-O-alkyl-2-acyl-sn-glycero-3-phosphate + ADP + H(+) [RHEA:44072]
  a 1-O-alkyl-sn-glycerol + ATP = a 1-O-alkyl-sn-glycero-3-phosphate + ADP + H(+) [RHEA:16937]
  1-O-hexadecyl-sn-glycerol + ATP = 1-O-hexadecyl-sn-glycero-3-phosphate + ADP + H(+) [RHEA:41672]
  1-O-hexadecyl-2-acetyl-sn-glycerol + ATP = 1-O-hexadecyl-2-acetyl-sn-glycero-3-phosphate + ADP + H(+) [RHEA:41676]
  1-O-hexadecyl-2-(5Z,8Z,11Z,14Z-eicosatetraenoyl)-sn-glycerol + ATP = 1-O-hexadecyl-2-(5Z,8Z,11Z,14Z-eicosatetraenoyl)-sn-glycero-3-phosphate + ADP + H(+) [RHEA:40403]
  1-hexadecanoyl-2-(9Z-octadecenoyl)-sn-glycerol + ATP = 1-hexadecanoyl-2-(9Z-octadecenoyl)-sn-glycero-3-phosphate + ADP + H(+) [RHEA:43416]
  1-O-hexadecyl-2-(9Z-octadecenoyl)-sn-glycerol + ATP = 1-O-hexadecyl-2-(9Z-octadecenoyl)-sn-glycero-3-phosphate + ADP + H(+) [RHEA:40407]
  1-hexadecanoyl-2-(5Z,8Z,11Z,14Z-eicosatetraenoyl)-sn-glycerol + ATP = 1-hexadecanoyl-2-(5Z,8Z,11Z,14Z-eicosatetraenoyl)-sn-glycero-3-phosphate + ADP + H(+) [RHEA:40335]
  1,2-di-(5Z,8Z,11Z,14Z)-eicosatetraenoyl-sn-glycerol + ATP = 1,2-di-(5Z,8Z,11Z,14Z)-eicosatetraenoyl-sn-glycero-3-phosphate + ADP + H(+) [RHEA:40351]
  1-eicosanoyl-2-(5Z,8Z,11Z,14Z)-eicosatetraenoyl-sn-glycerol + ATP = 1-eicosanoyl-2-(5Z,8Z,11Z,14Z)-eicosatetraenoyl-sn-glycero-3-phosphate + ADP + H(+) [RHEA:40331]
  1-octadecanoyl-2-(9Z-octadecenoyl)-sn-glycerol + ATP = 1-octadecanoyl-2-(9Z-octadecenoyl)-sn-glycero-3-phosphate + ADP + H(+) [RHEA:43424]
  1-(9Z-octadecenoyl)-2-hexadecanoyl-sn-glycerol + ATP = 1-(9Z)-octadecenoyl-2-hexadecanoyl-sn-glycero-3-phosphate + ADP + H(+) [RHEA:43420]
  1-octadecanoyl-2-(4Z,7Z,10Z,13Z,16Z,19Z-docosahexaenoyl)-sn-glycerol + ATP = 1-octadecanoyl-2-(4Z,7Z,10Z,13Z,16Z,19Z-docosahexaenoyl)-sn-glycero-3-phosphate + ADP + H(+) [RHEA:40359]
  1,2-ditetradecanoyl-sn-glycerol + ATP = 1,2-ditetradecanoyl-sn-glycero-3-phosphate + ADP + H(+) [RHEA:43444]
Member: diacylglycerol kinase (ATP) (EC 2.7.1.107); alkylglycerol kinase (EC 2.7.1.93). Genes: dgkza (A0A1D5NSE1)
  a 1,2-diacyl-sn-glycerol + ATP = a 1,2-diacyl-sn-glycero-3-phosphate + ADP + H(+) [RHEA:10272]
  1,2-di-(9Z-octadecenoyl)-sn-glycerol + ATP = 1,2-di-(9Z-octadecenoyl)-sn-glycero-3-phosphate + ADP + H(+) [RHEA:40327]
  1-octadecanoyl-2-(5Z,8Z,11Z,14Z-eicosatetraenoyl)-sn-glycerol + ATP = 1-octadecanoyl-2-(5Z,8Z,11Z,14Z-eicosatetraenoyl)-sn-glycero-3-phosphate + ADP + H(+) [RHEA:40323]
  1,2-didecanoyl-sn-glycerol + ATP = 1,2-didecanoyl-sn-glycero-3-phosphate + ADP + H(+) [RHEA:43428]
  1-O-alkyl-2-acyl-sn-glycerol + ATP = 1-O-alkyl-2-acyl-sn-glycero-3-phosphate + ADP + H(+) [RHEA:44072]
  1-O-hexadecyl-2-acetyl-sn-glycerol + ATP = 1-O-hexadecyl-2-acetyl-sn-glycero-3-phosphate + ADP + H(+) [RHEA:41676]
  a 1-O-alkyl-sn-glycerol + ATP = a 1-O-alkyl-sn-glycero-3-phosphate + ADP + H(+) [RHEA:16937]
  1-O-hexadecyl-sn-glycerol + ATP = 1-O-hexadecyl-sn-glycero-3-phosphate + ADP + H(+) [RHEA:41672]
  1-O-hexadecyl-2-(9Z-octadecenoyl)-sn-glycerol + ATP = 1-O-hexadecyl-2-(9Z-octadecenoyl)-sn-glycero-3-phosphate + ADP + H(+) [RHEA:40407]
  1-O-hexadecyl-2-(5Z,8Z,11Z,14Z-eicosatetraenoyl)-sn-glycerol + ATP = 1-O-hexadecyl-2-(5Z,8Z,11Z,14Z-eicosatetraenoyl)-sn-glycero-3-phosphate + ADP + H(+) [RHEA:40403]
  1-hexadecanoyl-2-(9Z-octadecenoyl)-sn-glycerol + ATP = 1-hexadecanoyl-2-(9Z-octadecenoyl)-sn-glycero-3-phosphate + ADP + H(+) [RHEA:43416]
  1,2-di-(5Z,8Z,11Z,14Z)-eicosatetraenoyl-sn-glycerol + ATP = 1,2-di-(5Z,8Z,11Z,14Z)-eicosatetraenoyl-sn-glycero-3-phosphate + ADP + H(+) [RHEA:40351]
  1-hexadecanoyl-2-(5Z,8Z,11Z,14Z-eicosatetraenoyl)-sn-glycerol + ATP = 1-hexadecanoyl-2-(5Z,8Z,11Z,14Z-eicosatetraenoyl)-sn-glycero-3-phosphate + ADP + H(+) [RHEA:40335]
  1-eicosanoyl-2-(5Z,8Z,11Z,14Z)-eicosatetraenoyl-sn-glycerol + ATP = 1-eicosanoyl-2-(5Z,8Z,11Z,14Z)-eicosatetraenoyl-sn-glycero-3-phosphate + ADP + H(+) [RHEA:40331]
  1-octadecanoyl-2-(9Z-octadecenoyl)-sn-glycerol + ATP = 1-octadecanoyl-2-(9Z-octadecenoyl)-sn-glycero-3-phosphate + ADP + H(+) [RHEA:43424]
  1-octadecanoyl-2-(4Z,7Z,10Z,13Z,16Z,19Z-docosahexaenoyl)-sn-glycerol + ATP = 1-octadecanoyl-2-(4Z,7Z,10Z,13Z,16Z,19Z-docosahexaenoyl)-sn-glycero-3-phosphate + ADP + H(+) [RHEA:40359]
  1-(9Z-octadecenoyl)-2-hexadecanoyl-sn-glycerol + ATP = 1-(9Z)-octadecenoyl-2-hexadecanoyl-sn-glycero-3-phosphate + ADP + H(+) [RHEA:43420]
  1,2-ditetradecanoyl-sn-glycerol + ATP = 1,2-ditetradecanoyl-sn-glycero-3-phosphate + ADP + H(+) [RHEA:43444]
Member: diacylglycerol O-acyltransferase (EC 2.3.1.20); retinol O-fatty-acyltransferase (EC 2.3.1.76). Genes: dgat1a (Q6P3J0)
  2-(9Z-octadecenoyl)-glycerol + hexadecanoyl-CoA = 1-hexadecanoyl-2-(9Z-octadecenoyl)-sn-glycerol + CoA [RHEA:38071]
  an acyl-CoA + a 1,2-diacyl-sn-glycerol = a triacyl-sn-glycerol + CoA [RHEA:10868]
  1,2-di-(9Z-octadecenoyl)-sn-glycerol + (9Z)-octadecenoyl-CoA = 1,2,3-tri-(9Z-octadecenoyl)-glycerol + CoA [RHEA:38219]
  1-O-(9Z-octadecenyl)-glycerol + (9Z)-octadecenoyl-CoA = 1-O-(9Z-octadecyl)-3-(9Z-octadecenoyl)-glycerol + CoA [RHEA:55340]
  1-octadecanoyl-2-(5Z,8Z,11Z,14Z-eicosatetraenoyl)-sn-glycerol + (9Z)-octadecenoyl-CoA = 1-octadecanoyl-2-(5Z,8Z,11Z,14Z)-eicosatetraenoyl-3-(9Z)-octadecenoyl-sn-glycerol + CoA [RHEA:38307]
  1,2-di-(9Z-octadecenoyl)-glycerol + (9Z)-octadecenoate + H(+) = 1,2,3-tri-(9Z-octadecenoyl)-glycerol + H2O [RHEA:38379]
  hexadecane-1,2-diol + hexadecanoyl-CoA = 2-hydroxyhexadecyl hexadecanoate + CoA [RHEA:38171]
  hexadecan-1-ol + hexadecanoyl-CoA = hexadecyl hexadecanoate + CoA [RHEA:38167]
  13-cis-retinol + hexadecanoyl-CoA = 13-cis-retinyl hexadecanoate + CoA [RHEA:55296]
  2,3-di-(9Z)-octadecenoyl-sn-glycerol + (9Z)-octadecenoyl-CoA = 1,2,3-tri-(9Z-octadecenoyl)-glycerol + CoA [RHEA:38439]
  all-trans-retinol + an acyl-CoA = an all-trans-retinyl ester + CoA [RHEA:11488]
  1-O-(9Z-octadecyl)-3-(9Z-octadecenoyl)-glycerol + (9Z)-octadecenoyl-CoA = 1-O-(9Z-octadecenyl)-2,3-di-(9Z-octadecenoyl)glycerol + CoA [RHEA:55344]
  hexadecane-1,2-diol + 2 hexadecanoyl-CoA = 1,2-O,O-dihexadecanoyl-1,2-hexadecanediol + 2 CoA [RHEA:38211]
  2-(9Z-octadecenoyl)-glycerol + (9Z)-octadecenoyl-CoA = 1,2-di-(9Z-octadecenoyl)-sn-glycerol + CoA [RHEA:37911]
  1-(9Z-octadecenoyl)-glycerol + (9Z)-octadecenoyl-CoA = 1,2-di-(9Z-octadecenoyl)-glycerol + CoA [RHEA:37915]
  all-trans-retinol + hexadecanoyl-CoA = all-trans-retinyl hexadecanoate + CoA [RHEA:38175]
  1,3-di-(9Z-octadecenoyl)-glycerol + (9Z)-octadecenoyl-CoA = 1,2,3-tri-(9Z-octadecenoyl)-glycerol + CoA [RHEA:38435]
  1,2-di-(9Z-octadecenoyl)-sn-glycerol + hexadecanoyl-CoA = 1,2-di-(9Z)-octadecenoyl-3-hexadecanoyl-sn-glycerol + CoA [RHEA:38163]
